Priestia aryabhattai G5.MM8

Carbohydrate-active enzymes of this genome, by CAZy family (locus or protein name [GenBank protein]).
Taxonomy ID: 412384
Lineage: cellular organisms; Bacteria; Bacillati; Bacillota; Bacilli; Caryophanales; Bacillaceae; Priestia
Glycoside Hydrolases (GH) in 39 proteins; GlycosylTransferases (GT) in 41 proteins; Polysaccharide Lyases (PL) in 3 proteins; Carbohydrate Esterases (CE) in 13 proteins; Carbohydrate-Binding Modules (CBM) in 27 proteins

GH1
  PWC21_08620 [WDW10612.1]
  PWC21_17065 (BglA) [WDW07235.1]
  PWC21_17140 (AscB) [WDW07249.1]
GH2
  PWC21_11035 [WDW11067.1]
GH3
  PWC21_05735 [WDW10057.1]
GH4
  PWC21_04065 [WDW09730.1]
  PWC21_05260 [WDW09963.1]
  PWC21_14175 [WDW06671.1]
  PWC21_14000 [WDW06642.1]
GH13
  PWC21_12595 [WDW11365.1]
  PWC21_03470 [WDW09615.1]
  PWC21_26515 [WDW09012.1]
  PWC21_18845 [WDW07565.1]
  PWC21_07395 [WDW10379.1]
  PWC21_04975 (TreC) [WDW09906.1]
GH14+CBM20
  PWC21_01860 [WDW09348.1]
GH23
  PWC21_03810 [WDW09681.1]
GH25
  PWC21_11790 [WDW11209.1]
  PWC21_12300 [WDW11308.1]
GH28
  PWC21_09785 [WDW10827.1]
GH31
  PWC21_18505 [WDW07501.1]
GH32
  PWC21_08085 [WDW11450.1]
  PWC21_18840 [WDW07564.1]
  PWC21_07955 [WDW10486.1]
  PWC21_19540 [WDW07694.1]
GH32+CBM66+CBM66+CBM38+GH32+CBM66
  PWC21_08125 [WDW10519.1]
GH36
  PWC21_02440 [WDW09438.1]
GH42
  PWC21_09790 [WDW10828.1]
GH57+GT4
  PWC21_22805 [WDW08324.1]
GH68
  PWC21_07950 [WDW10485.1]
  PWC21_08095 [WDW10513.1]
GH170
  PWC21_05275 [WDW09966.1]
  PWC21_04615 [WDW09837.1]
GT1
  PWC21_07725 [WDW10441.1]
  PWC21_15985 [WDW07024.1]
  PWC21_16620 [WDW07148.1]
GT2
  PWC21_10720 [WDW11006.1]
  PWC21_10240 [WDW10915.1]
  PWC21_19420 (PgaC) [WDW07670.1]
  PWC21_05670 [WDW10045.1]
  PWC21_26405 [WDW08990.1]
  PWC21_05825 [WDW10075.1]
  PWC21_04880 [WDW09887.1]
  PWC21_20095 [WDW07798.1]
  PWC21_26820 [WDW11589.1]
  PWC21_15200 [WDW06869.1]
GT2+GT2
  PWC21_19670 [WDW07719.1]
  PWC21_19680 [WDW07721.1]
GT4
  PWC21_05865 [WDW11437.1]
  PWC21_07135 (BshA) [WDW10328.1]
  PWC21_05860 [WDW10082.1]
  PWC21_05880 [WDW10085.1]
  PWC21_05815 [WDW10073.1]
  PWC21_26400 [WDW08989.1]
  PWC21_24565 [WDW08657.1]
GT5
  PWC21_24745 (GlgA) [WDW08691.1]
GT26
  PWC21_25935 [WDW08898.1]
GT28
  PWC21_08495 [WDW10587.1]
  PWC21_25420 [WDW08799.1]
  PWC21_15590 [WDW06946.1]
  PWC21_15280 [WDW06885.1]
GT35
  PWC21_24740 [WDW08690.1]
GT51
  PWC21_07210 [WDW10343.1]
  PWC21_03155 [WDW09574.1]
  PWC21_26260 [WDW08961.1]
  PWC21_15300 [WDW06889.1]
GT119
  PWC21_20350 [WDW07849.1]
  PWC21_21635 (SpovE) [WDW08096.1]
  PWC21_07040 [WDW10309.1]
  PWC21_18660 (FtsW) [WDW07529.1]
GTnc
  PWC21_05875 [WDW10084.1]
  PWC21_26775 [WDW11581.1]
GTnc+GTnc
  PWC21_26815 [WDW11588.1]
PL9
  PWC21_08830 (fragment) [WDW10652.1]
  PWC21_09155 (fragment) [WDW10713.1]
PLnc
  PWC21_05885 [WDW10086.1]
CE4
  PWC21_19720 [WDW07729.1]
  PWC21_10285 [WDW10924.1]
  PWC21_10020 [WDW10873.1]
  PWC21_02020 (PdaA) [WDW09379.1]
  PWC21_00880 (PdaB) [WDW09195.1]
  PWC21_08500 [WDW10588.1]
  PWC21_20960 [WDW07966.1]
  PWC21_19410 (IcaB) [WDW07668.1]
  PWC21_10070 [WDW10883.1]
  PWC21_15290 [WDW06887.1]
CE9
  PWC21_06095 (NagA) [WDW10126.1]
CE14
  PWC21_07130 (Bshb1) [WDW10327.1]
CEnc
  PWC21_18200 [WDW11503.1]
CBM41+CBM41+CBM48+GH13
  PWC21_10315 (PulA) [WDW11471.1]
CBM50
  PWC21_06790 [WDW10259.1]
  PWC21_20720 [WDW07922.1]
  PWC21_23665 (SpoviD) [WDW08482.1]
  PWC21_10895 [WDW11041.1]
  PWC21_06630 [WDW10227.1]
  PWC21_20165 (SafA) [WDW07812.1]
  PWC21_22080 [WDW08183.1]
  PWC21_23510 (SafA) [WDW08452.1]
  PWC21_13900 [WDW06623.1]
  PWC21_15265 [WDW06882.1]
CBM50+CBM50
  PWC21_02540 [WDW09454.1]
  PWC21_16140 [WDW07055.1]
  PWC21_15270 [WDW06883.1]
  PWC21_16380 [WDW07101.1]
CBM50+CBM50+CBM50
  PWC21_11610 [WDW11174.1]
  PWC21_25960 [WDW08903.1]
CBM50+CBM50+GH18
  PWC21_00105 [WDW09065.1]
  PWC21_08775 [WDW10641.1]
  PWC21_07720 [WDW10440.1]
CBM68+CBM48+GH13
  PWC21_24450 (PulA) [WDW08634.1]
CBMnc+GH13
  PWC21_24760 (GlgB) [WDW08694.1]